# Teichoic acid biosynthesis - Candidatus Electrothrix scaldis
KEGG pathway esd00552
Organism: Candidatus Electrothrix scaldis (Prokaryotes > Bacteria > Thermodesulfobacteriota > Electrothrix)
Genes are placed on KEGG's reference pathway by orthology. The organism may not use every step.
Class: Metabolism > Glycan biosynthesis and metabolism

Reactions:
- di-trans,poly-cis-Undecaprenyl diphosphate => di-trans,poly-cis-Undecaprenyl phosphate. di-trans,poly-cis-Undecaprenyl diphosphate + H2O <=> di-trans,poly-cis-Undecaprenyl phosphate + Orthophosphate (R05627, EC 3.6.1.27). Catalysed by undecaprenyl-diphosphatase: uppP (SD837_06805).
- UDP-N-acetyl-D-glucosamine + di-trans,poly-cis-Undecaprenyl phosphate => N-Acetyl-alpha-D-glucosaminyl-diphospho-ditrans,octacis-undecaprenol. UDP-N-acetyl-D-glucosamine + di-trans,poly-cis-Undecaprenyl phosphate <=> N-Acetyl-alpha-D-glucosaminyl-diphospho-ditrans,octacis-undecaprenol + UMP (R12859, EC 2.7.8.33). Catalysed by UDP-GlcNAc:undecaprenyl-phosphate/decaprenyl-phosphate GlcNAc-1-phosphate transferase: SD837_10575.
